glucocorticoid deficiency 5
Mus musculus, Rat Genome Database disease ontology annotations

A familial glucocorticoid deficiency that has material basis in homozygous mutation in the TXNRD2 gene on chromosome 22q11.

Identifier: DOID:0061244
Synonyms: GCCD5; TXNRD2-related condition
Parent terms: is a autosomal recessive disease; is a familial glucocorticoid deficiency; is a Adrenal Insufficiency
Evidence codes: ISO sequence orthology

Genes annotated directly (1):
- Txnrd2 (thioredoxin reductase 2): ISO from OMIM; ISO from ClinVar PMID:16199547
